A KEGG organism pathway
Organism: Ornithorhynchus anatinus (platypus) (Eukaryotes > Animals > Mammals > Monotremata)
Projected from a reference pathway through KEGG orthologs, so not all of it need apply to this organism.

## Interactions and regulation (reference wiring, genes placed by orthology)
* Key: -> activation, -| inhibition, => induced expression, =| repressed expression, --- binding, -+- dissociation, ..> indirect effect, -/- lost interaction, ... state change.
* CD80/CD86 -> CD28; CTLA4
* VEGFA -> FLT1/100090796 [FLT1]
* ANGPT1 --- TEK
* TLR2/TLR4 -> FOS (indirect effect)
* TNFSF11 -> TNFRSF11A

## Genes
* CSF1 (100073393): macrophage colony-stimulating factor 1-like [K05453]
* ATP6V1C2 (100073474): ATPase, H+ transporting, lysosomal 42kDa, V1 subunit C2 [K02148]
* ATP6V0D2 (100073571): V-type proton ATPase subunit d 2 [K02146]
* ATP6V1B2 (100073907): V-type proton ATPase subunit B [K02147]
* ATP6V1D (100074235): V-type proton ATPase subunit D-like [K02149]
* TEK (100074264): angiopoietin-1 receptor-like [K05121; EC 2.7.10.1]
* TGFB3 (100074840): transforming growth factor beta-3-like [K13377]
* ATP6V1C1 (100074966): V-type proton ATPase subunit C 1-like [K02148]
* FOS (100075021): proto-oncogene c-Fos-like [K04379]
* ANGPT1 (100075440): angiopoietin 1 [K05465]
* 100076077: procathepsin L-like [K01365; EC 3.4.22.15]
* ATP6V0A2 (100076253): V-type proton ATPase 116 kDa subunit a isoform 2-like [K02154]
* 100076268: V-type H+-transporting ATPase S1 subunit [K03662]
* TNFSF11 (100076541): tumor necrosis factor ligand superfamily member 11-like [K05473]
* ATP6V1G1 (100076907): V-type proton ATPase subunit G 1-like [K02152]
* VEGFA (100077009): vascular endothelial growth factor A-like [K05448]
* 100077197: stromelysin-1-like [K01394; EC 3.4.24.17]
* ATP6V1F (100078376): V-type proton ATPase subunit F-like [K02151]
* IL17A (100078889): interleukin-17A-like [K05489]
* 100078975: interstitial collagenase-like [K01388; EC 3.4.24.7]
* ORAN-DRA (100079322): MHC class II DR alpha [K06752]
* ATP6V1H (100079549): V-type proton ATPase subunit H-like [K02144]
* TGFB2 (100080176): transforming growth factor beta-2-like [K13376]
* 100080367: C-X-C motif chemokine 1/2/3 [K05505]
* 100080388: c-X-C motif chemokine 2-like [K05505]
* TLR2 (100081248): toll-like receptor 2-like [K10159]
* ATP6V0D1 (100081508): V-type proton ATPase subunit d 1-like [K02146]
* CXCL12 (100082099): stromal cell-derived factor 1-like [K10031]
* IL15 (100082206): interleukin-15-like [K05433]
* CD28 (100082570): T-cell-specific surface glycoprotein CD28-like [K06470]
* ATP6V0E2 (100082910): V-type proton ATPase subunit e 2-like [K02153]
* IL6 (100083298): interleukin-6-like [K05405]
* IL18 (100083773): interleukin-18-like [K05482]
* TNFRSF11A (100084001): tumor necrosis factor receptor superfamily member 11A-like [K05147]
* TNFSF13B (100084246): tumor necrosis factor ligand superfamily member 13B-like [K05476]
* CTLA4 (100084430): cytotoxic T-lymphocyte protein 4-like [K06538]
* ATP6AP1 (100084551): ATPase, H+ transporting, lysosomal accessory protein 1 [K03662]
* 100084840: procathepsin L-like [K01365; EC 3.4.22.15]
* TNF (100085643): tumor necrosis factor-like [K03156]
* CCL20 (100085782): c-C motif chemokine 20-like [K14625]
* ATP6V1G2 (100086060): V-type proton ATPase subunit G 2-like [K02152]
* CD86 (100086970): T-lymphocyte activation antigen CD86-like [K05413]
* IL23A (100087533): interleukin-23 subunit alpha-like [K05426]
* 100088053: HLA class II histocompatibility antigen, DR beta 5 chain [K06752]
* 100088072: h-2 class II histocompatibility antigen [K06752]
* CTSK (100088286): cathepsin K-like [K01371; EC 3.4.22.38]
* ATP6V1A (100088320): V-type proton ATPase catalytic subunit A-like [K02145; EC 7.1.2.2]
* FLT1 (100090501): fms-related tyrosine kinase 1 (vascular endothelial growth factor/vascular permeability factor receptor) [K05096; EC 2.7.10.1]
* ATP6V0B (100090546): V-type proton ATPase 21 kDa proteolipid subunit-like [K03661]
* ITGAL (100090742): integrin alpha-L isoform X1 [K05718]
* 100090796: vascular endothelial growth factor receptor kdr-like [K05096; EC 2.7.10.1]
* ATP6V0A4 (100091892): LOW QUALITY PROTEIN: V-type proton ATPase 116 kDa subunit a [K02154]
* ITGB2 (100092394): integrin beta-2 [K06464]
* ATP6V0A1 (100092966): ATPase, H+ transporting, lysosomal V0 subunit a1 [K02154]
* LTB (100092995): lymphotoxin beta (TNF superfamily, member 3) [K03157]
* CTSL (100093360): procathepsin L [K01365; EC 3.4.22.15]
* 100093369: cathepsin L1-like [K01365; EC 3.4.22.15]
* 100093403: cathepsin L1-like [K01365; EC 3.4.22.15]
* 100681949: V-type H+-transporting ATPase subunit e [K02153]
* 103165286: interleukin 1 beta [K04519]
* 103166389: RLA class II histocompatibility antigen, DP alpha-1 chain-like isoform X1 [K06752]
* 103166634: immunoglobulin heavy chain [K06856]
* CD80 (103166650): T-lymphocyte activation antigen CD80 [K05412]
* ATP6V1B1 (103168165): V-type proton ATPase subunit B, kidney isoform [K02147]
* ATP6V1E1 (103169025): V-type proton ATPase subunit E 1 [K02150]
* 103169489: V-type H+-transporting ATPase subunit e [K02153]
* 103170567: interleukin 8 [K10030]
* ACP5 (103170597): tartrate-resistant acid phosphatase type 5 [K14379; EC 3.1.3.2]
* 103170724: C-C motif chemokine 3 [K05408]
* ATP6V0C (114806121): V-type proton ATPase 16 kDa proteolipid subunit [K02155]
* 114807636: class II histocompatibility antigen, M beta 1 chain [K06752]
* 114807666: HLA class II histocompatibility antigen, DM alpha chain [K06752]
* PTH (114810092): parathyroid hormone [K05261]
* TLR4 (114811053): toll-like receptor 4 [K10160]
* ATP6V1G3 (114811288): V-type proton ATPase subunit G 3 [K02152]
* TGFB1 (114812005): transforming growth factor beta-1 proprotein [K13375]
* IL11 (114814553): interleukin-11 [K05417]

## Compounds on the reference map, across all species
H+; Prostaglandin E2; Vitamin D3

This pathway is Rheumatoid arthritis - Ornithorhynchus anatinus (platypus).
KEGG pathway oaa05323
Class: Human Diseases > Immune disease

Rheumatoid arthritis (RA) is a chronic autoimmune joint disease where persistent inflammation affects bone remodeling leading to progressive bone destruction. In RA, abnormal activation of the immune system elevates pro-inflammatory cytokines and chemokines levels, which can promote synovial angiogenesis and leukocyte infiltration. The synovium forms a hyperplastic pannus with infiltrated macrophage-like and fibroblast-like synoviocytes and invades joints by secreting proteinases and inducing osteoclast differentiation.

## Diseases
* Rheumatoid arthritis (H00630)

## Related pathways
* VEGF signaling pathway; Osteoclast differentiation; Toll-like receptor signaling pathway; Th17 cell differentiation; T cell receptor signaling pathway; Leukocyte transendothelial migration
